AGORA2 Arcanobacterium haemolyticum DSM 20595: Folate metabolism
Organism: Arcanobacterium haemolyticum DSM 20595
23 reactions and 15 genes.

1. dihydroneopterin aldolase (DHNPA), EC 4.1.2.25
   Dihydroneopterin => 2-Amino-4-hydroxy-6-hydroxymethyl-7,8-dihydropteridine + glycolaldehyde  (cytosol)
   Genes: 644284.3.253_7.peg

2. dihydropteroate synthase (DHPS), EC 2.5.1.15
   2-Amino-4-hydroxy-6-hydroxymethyl-7,8-dihydropteridine + 4-Aminobenzoate => Dihydropteroate + H2O  (cytosol)
   Genes: g.2746.peg.911

3. dihydrofolate synthase (DHFS), EC 6.3.2.12
   ATP + Dihydropteroate + L-glutamate => ADP + 7,8-Dihydrofolate + H+ + phosphate  (cytosol)
   Genes: 644284.3.542_11_19.peg

4. 2-amino-4-hydroxy-6-hydroxymethyldihydropteridine diphosphokinase (HPPK), EC 2.7.6.3
   2-Amino-4-hydroxy-6-hydroxymethyl-7,8-dihydropteridine + ATP => 2-Amino-4-hydroxy-6-hydroxymethyl-7,8-dihydropteridine diphosphate + AMP + H+  (cytosol)
   Genes: 644284.3.253_7.peg

5. dihydropteroate synthase (FOLD3), EC 2.5.1.15
   2-Amino-4-hydroxy-6-hydroxymethyl-7,8-dihydropteridine diphosphate + 4-Aminobenzoate => Dihydropteroate + Diphosphate  (cytosol)
   Genes: 644284.3.252.peg

6. dihydroneopterin aldolase (DHNPA2), EC 4.1.2.25
   Dihydroneopterin => 6-hydroxymethyl dihydropterin + glycolaldehyde  (cytosol)
   Genes: 644284.3.peg.253

7. 6-hydroxymethyl-dihydropterin pyrophosphokinase (HPPK2), EC 2.7.6.3
   6-hydroxymethyl dihydropterin + ATP => 6-hydroxymethyl-dihydropterin pyrophosphate + AMP + H+  (cytosol)
   Genes: 644284.3.peg.253

8. dihydropteroate synthase (DHPS2), EC 2.5.1.15
   4-Aminobenzoate + 6-hydroxymethyl-dihydropterin pyrophosphate => Dihydropteroate + Diphosphate  (cytosol)
   Genes: 644284.3.peg.252

9. 5-Formethyltetrahydrofolate Cyclo-Ligase (FTHFCL), EC 6.3.3.2
   5-formyltetrahydrofolate(2-) + ATP => ADP + 5,10-Methenyltetrahydrofolate + phosphate  (cytosol)
   Genes: g.2746.peg.142

10. Methenyltetrahydrofolate Cyclohydrolase (MTHFC), EC 3.5.4.9
   H2O + 5,10-Methenyltetrahydrofolate <=> 10-Formyltetrahydrofolate + H+  (cytosol)
   Genes: (g.2746.peg.1000 or g.2746.peg.1584) or (g.2746.peg.200 and g.2746.peg.200)

11. Folylpolyglutamate Synthetase (10Fthf) (FPGS7), EC 6.3.2.17
   10-Formyltetrahydrofolate + ATP + 4 L-glutamate => 10-formyltetrahydrofolate-[Glu](5) + ADP + 3 H2O + H+ + phosphate  (cytosol)
   Genes: g.2746.peg.1382 and g.2746.peg.1382

12. formyltetrahydrofolate deformylase (FTHFD), EC 3.5.1.10
   10-Formyltetrahydrofolate + H2O => Formate + H+ + 5,6,7,8-Tetrahydrofolate  (cytosol)
   Genes: g.2746.peg.126

13. Formate-Tetrahydrofolate Ligase (FTHFL), EC 6.3.2.17
   ATP + Formate + 5,6,7,8-Tetrahydrofolate => 10-Formyltetrahydrofolate + ADP + phosphate  (cytosol)
   Genes: g.2746.peg.1584 or g.2746.peg.1000

14. tetrahydrofolate NAD oxidoreductase (FOLR3), EC 1.5.1.3
   2 NAD+ + 5,6,7,8-Tetrahydrofolate <=> Folate + H+ + 2 NADH  (cytosol)

15. Folylpolyglutamate Synthetase (FPGS), EC 6.3.2.17
   ATP + 4 L-glutamate + 5,6,7,8-Tetrahydrofolate => pentaglutamyl folate (THF) + ADP + 3 H2O + H+ + phosphate  (cytosol)
   Genes: 644284.3.peg.542

16. TetrahydrofolateL-glutamate gamma-ligase (ADP-forming) (FPGS_tm), EC 6.3.2.17
   ATP + L-glutamate + 5,6,7,8-Tetrahydrofolate => ADP + H+ + phosphate + Tetrahydrofolyl-[Glu](2)  (cytosol)
   Genes: 644284.3.542_11_19.peg

17. Glutamate formiminotransferase (EC 2.1.2.5) @ Glutamate formyltransferase (GLUFORT)
   5-Formiminotetrahydrofolate + L-glutamate <=> N-Formimidoyl-L-glutamate + H+ + 5,6,7,8-Tetrahydrofolate  (cytosol)
   Genes: g.2746.peg.1471

18. Methylenetetrahydrofolate Dehydrogenase (NADP) (MTHFD), EC 1.5.1.5
   5,10-Methylenetetrahydrofolate + NADP+ <=> 5,10-Methenyltetrahydrofolate + NADPH  (cytosol)
   Genes: g.2746.peg.200 and g.2746.peg.200

19. methylenetetrahydrofolate reductase NADPH2 (METFR), EC 1.5.1.20
   5-Methyltetrahydrofolate + NADP+ <=> 2 H+ + 5,10-Methylenetetrahydrofolate + NADPH  (cytosol)

20. GTP 7, 8-8, 9-Dihydrolase (r0120), EC 3.5.4.16
   GTP + H2O => Formamidopyrimidine nucleoside triphosphate  (cytosol)
   Genes: g.2746.peg.507

21. Formamidopyrimidine Nucleoside Triphosphate 7, 8-8, 9-Dihydrolase (r0775), EC 3.5.4.16
   Formamidopyrimidine nucleoside triphosphate + H2O => 2,5-Diaminopyrimidine nucleoside triphosphate + Formate + H+  (cytosol)
   Genes: g.2746.peg.507

22. GTP 7, 8-8, 9-Dihydrolase (r0777), EC 3.5.4.16
   2,5-Diaminopyrimidine nucleoside triphosphate => 2,5-Diamino-6-(5-triphosphoryl-3,4-trihydroxy-2-oxopentyl)- amino-4-oxopyrimidine  (cytosol)
   Genes: g.2746.peg.507

23. 2-Amino-4-Hydroxy-6- (Erythro-1, 2, 3-Trihydroxypropyl) Dihydropteridine Triphosphate 7, 8-8, 9-Dihydrolase (r0708), EC 3.5.4.16
   7,8-dihydroneopterin 3-triphosphate(4-) + H2O => 2,5-Diamino-6-(5-triphosphoryl-3,4-trihydroxy-2-oxopentyl)- amino-4-oxopyrimidine  (cytosol)
   Genes: g.2746.peg.507

Genes: 644284.3.542_11_19.peg, 644284.3.253_7.peg, 644284.3.peg.253, g.2746.peg.911, 644284.3.peg.252, 644284.3.252.peg, 644284.3.peg.542, g.2746.peg.1382, g.2746.peg.142, g.2746.peg.126, g.2746.peg.1584, g.2746.peg.1000, g.2746.peg.1471, g.2746.peg.200, g.2746.peg.507